One subsystem of Aliivibrio_finisterrensis_MAG_02_testmultiplegenomes (TheMEMOLab/SalmonMicrobialGenomeAtlas_SMGA), a genome-scale metabolic model of Aliivibrio finisterrensis: 7 reactions and 15 genes.

- L-3-Cyanoalanine + L-glutamate + H+ <=> gamma-Glutamyl-beta-cyanoalanine + H2O in the cytosol. (5-Glutamyl)-peptide:amino-acid 5-glutamyltransferase, encoded by Aliivibrio_finisterrensis_MAG_02__testmultiplegenomes.RAST.CDS.1010 or Aliivibrio_finisterrensis_MAG_02__testmultiplegenomes.RAST.CDS.3798.
- L-3-Cyanoalanine + L-glutamate + 2 H+ => gamma-Glutamyl-3-aminopropiononitrile + CO2 + H2O in the cytosol. (5-Glutamyl)-peptide:amino-acid 5-glutamyltransferase, encoded by Aliivibrio_finisterrensis_MAG_02__testmultiplegenomes.RAST.CDS.1010 or Aliivibrio_finisterrensis_MAG_02__testmultiplegenomes.RAST.CDS.3798.
- L-cysteinylglycine + H2O => L-cysteine + Glycine in the cytosol. Alanyl Aminopeptidase (Cys-Gly) (EC 3.4.11.1, 3.4.11.2, 3.4.11.23), encoded by Aliivibrio_finisterrensis_MAG_02__testmultiplegenomes.RAST.CDS.3307 or (Aliivibrio_finisterrensis_MAG_02__testmultiplegenomes.RAST.CDS.1598 or Aliivibrio_finisterrensis_MAG_02__testmultiplegenomes.RAST.CDS.310 or Aliivibrio_finisterrensis_MAG_02__testmultiplegenomes.RAST.CDS.1597) or Aliivibrio_finisterrensis_MAG_02__testmultiplegenomes.RAST.CDS.2416 or Aliivibrio_finisterrensis_MAG_02__testmultiplegenomes.RAST.CDS.964.
- ATP + L-cysteine + L-glutamate => ADP + gamma-L-Glutamyl-L-cysteine + H+ + phosphate in the cytosol. Gamma-Glutamylcysteine Synthetase (EC 6.3.2.2), encoded by Aliivibrio_finisterrensis_MAG_02__testmultiplegenomes.RAST.CDS.4227 or Aliivibrio_finisterrensis_MAG_02__testmultiplegenomes.RAST.CDS.4365 or Aliivibrio_finisterrensis_MAG_02__testmultiplegenomes.RAST.CDS.3253.
- ATP + gamma-L-Glutamyl-L-cysteine + Glycine => ADP + Reduced glutathione + H+ + phosphate in the cytosol. Glutathione Synthetase (EC 6.3.2.3), encoded by Aliivibrio_finisterrensis_MAG_02__testmultiplegenomes.RAST.CDS.3639 or Aliivibrio_finisterrensis_MAG_02__testmultiplegenomes.RAST.CDS.3562.
- 2 Reduced glutathione + NADP+ <=> Oxidized glutathione + H+ + NADPH in the cytosol. glutathione disulfide reductase, encoded by Aliivibrio_finisterrensis_MAG_02__testmultiplegenomes.RAST.CDS.2974 or Aliivibrio_finisterrensis_MAG_02__testmultiplegenomes.RAST.CDS.2972.
- L-cysteinylglycine + L-glutamate => Reduced glutathione + H2O in the cytosol. Gamma-glutamyltransferase, encoded by Aliivibrio_finisterrensis_MAG_02__testmultiplegenomes.RAST.CDS.1010 or Aliivibrio_finisterrensis_MAG_02__testmultiplegenomes.RAST.CDS.3798.

Subsystem: Glutathione metabolism